Organism: Saccharum spontaneum
Source: MapMan bin assignment (PLAZA 5.0)

Genes assigned to this bin (1):
- Sspon.04G0035350-1D

MapMan bin: DNA damage response > base excision repair (BER) > methyladenine-DNA glycosylase (MAG)
Identifier: 14.5.3
Parent bin: DNA damage response > base excision repair (BER)
